CTP biosynthesis via de novo pathway in Fusarium acutatum

Class: Pyrimidine metabolism. Proteins placed by automatic annotation (unreviewed entries).

Sub-pathway: CTP from UDP
Step 2 of 2: CTP synthase (glutamine hydrolyzing) (EC 6.3.4.2). Genes: FACUT_13034 (A0A8H4JCL4)
  UTP + L-glutamine + ATP + H2O = CTP + L-glutamate + ADP + phosphate + 2 H(+) [RHEA:26426]
